EMBL GEMs Moorella thermoacetica ATCC 39073: Purine and Pyrimidine Biosynthesis
Organism: Moorella thermoacetica ATCC 39073
22 reactions and 24 genes.
The model file names no subsystems; reactions are grouped by the subsystem or pathway that their identifiers have in BiGG, VMH, KEGG or MetaCyc, so a group may be only a fragment of its pathway.

reaction | equation | compartment | EC | gene rule | PMID
Adenylosuccinate synthase | L-Aspartate + GTP + IMP -> N6-(1,2-Dicarboxyethyl)-AMP + GDP + 2 H+ + Phosphate | cytosol | 6.3.4.4 | YP_431139.1 | -
Adenylsuccinate lyase | N6-(1,2-Dicarboxyethyl)-AMP <-> AMP + Fumarate | cytosol | 4.3.2.2 | YP_430891.1 | -
Adenylosuccinate lyase | (S)-2-[5-Amino-1-(5-phospho-D-ribosyl)imidazole-4-carboxamido]succinate <-> 5-Amino-1-(5-Phospho-D-ribosyl)imidazole-4-carboxamide + Fumarate | cytosol | 4.3.2.2 | YP_430891.1 | -
Phosphoribosylaminoimidazolecarboxamide formyltransferase | 10-Formyltetrahydrofolate + 5-Amino-1-(5-Phospho-D-ribosyl)imidazole-4-carboxamide <-> 5-Formamido-1-(5-phospho-D-ribosyl)imidazole-4-carboxamide + 5,6,7,8-Tetrahydrofolate | cytosol | 2.1.2.3 | YP_430883.1 | -
IMP cyclohydrolase | H2O + IMP <-> 5-Formamido-1-(5-phospho-D-ribosyl)imidazole-4-carboxamide | cytosol | 3.5.4.10 | YP_430883.1 | -
Phosphoribosylglycinamide formyltransferase | 10-Formyltetrahydrofolate + N1-(5-Phospho-D-ribosyl)glycinamide <-> N2-Formyl-N1-(5-phospho-D-ribosyl)glycinamide + H+ + 5,6,7,8-Tetrahydrofolate | cytosol | 2.1.2.2 | YP_430884.1 | -
Phosphoribosylformylglycinamidine synthase | ATP + N2-Formyl-N1-(5-phospho-D-ribosyl)glycinamide + L-Glutamine + H2O -> ADP + 2-(Formamido)-N1-(5-phospho-D-ribosyl)acetamidine + L-Glutamate + H+ + Phosphate | cytosol | 6.3.5.3 | YP_430887.1 or YP_430888.1 | -
Phosphoribosylaminoimidazole synthase | ATP + 2-(Formamido)-N1-(5-phospho-D-ribosyl)acetamidine -> ADP + 5-amino-1-(5-phospho-D-ribosyl)imidazole + 2 H+ + Phosphate | cytosol | 6.3.3.1 | YP_430885.1 | -
Phosphoribosylaminoimidazole carboxylase | 5-amino-1-(5-phospho-D-ribosyl)imidazole + ATP + Bicarbonate -> 5-phosphoribosyl-5-carboxyaminoimidazole + ADP + H+ + Phosphate | cytosol | 6.3.4.18 | YP_429452.1 | -
Phosphoribosylaminoimidazole carboxylase (mutase rxn) | 5-amino-1-(5-phospho-D-ribosyl)imidazole-4-carboxylate <-> 5-phosphoribosyl-5-carboxyaminoimidazole | cytosol | 5.4.99.18 | YP_429452.1 | -
Aspartate carbamoyltransferase | L-Aspartate + Carbamoyl phosphate -> N-Carbamoyl-L-aspartate + H+ + Phosphate | cytosol | 2.1.3.2 | YP_429739.1 | -
Dihydroorotase | (S)-Dihydroorotate + H2O <-> N-Carbamoyl-L-aspartate + H+ | cytosol | 3.5.2.3 | YP_429740.1 or YP_430158.1 | -
CTP synthase (glutamine) | ATP + L-Glutamine + H2O + UTP -> ADP + CTP + L-Glutamate + 2 H+ + Phosphate | cytosol | 6.3.4.2 | YP_431234.1 | -
Dihydroorotic acid (menaquinone-8) | (S)-Dihydroorotate + Menaquinone 8 -> Menaquinol 8 + Orotate | cytosol | - | YP_430962.1 and YP_430963.1 | -
Orotate phosphoribosyltransferase | Orotidine 5'-phosphate + Diphosphate <-> Orotate + 5-Phospho-alpha-D-ribose 1-diphosphate | cytosol | 2.4.2.10 | YP_430961.1 | -
Glutamine phosphoribosyldiphosphate amidotransferase | L-Glutamine + H2O + 5-Phospho-alpha-D-ribose 1-diphosphate -> L-Glutamate + Diphosphate + 5-Phospho-beta-D-ribosylamine | cytosol | 2.4.2.14 | YP_430886.1 | -
Phosphoribosylglycinamide synthase | ATP + Glycine + 5-Phospho-beta-D-ribosylamine <-> ADP + N1-(5-Phospho-D-ribosyl)glycinamide + H+ + Phosphate | cytosol | 6.3.4.13 | YP_430882.1 | -
IMP dehydrogenase | H2O + IMP + NAD+ -> H+ + NADH + Xanthosine 5'-phosphate | cytosol | 1.1.1.205 | YP_429965.1 or YP_430670.1 | -
GMP synthase | ATP + L-Glutamine + H2O + Xanthosine 5'-phosphate -> AMP + L-Glutamate + GMP + 2 H+ + Diphosphate | cytosol | 6.3.5.2 | YP_430940.1 | -
Guanylate kinase  GMPdATP | DATP + GMP <-> DADP + GDP | cytosol | 2.7.4.8 | YP_430934.1 | -
Orotidine-5'-phosphate decarboxylase | H+ + Orotidine 5'-phosphate -> CO2 + UMP | cytosol | 4.1.1.23 | YP_429743.1 | -
Phosphoribosylaminoimidazolesuccinocarboxamide synthase | 5-amino-1-(5-phospho-D-ribosyl)imidazole-4-carboxylate + L-Aspartate + ATP -> (S)-2-[5-Amino-1-(5-phospho-D-ribosyl)imidazole-4-carboxamido]succinate + ADP + H+ + Phosphate | cytosol | 6.3.2.6 | YP_430890.1 or YP_431017.1 | -

Genes: YP_430891.1, YP_431139.1, YP_430883.1, YP_429452.1, YP_429739.1, YP_431234.1, YP_430962.1, YP_430963.1, YP_429740.1, YP_430158.1, YP_430884.1, YP_430934.1, YP_430886.1, YP_430940.1, YP_429965.1, YP_430670.1, YP_429743.1, YP_430961.1, YP_430882.1, YP_430885.1, YP_430890.1, YP_431017.1, YP_430887.1, YP_430888.1